# Arginine and proline metabolism - Paraburkholderia fungorum
KEGG pathway bfn00330
Organism: Paraburkholderia fungorum (Prokaryotes > Bacteria > Betaproteobacteria > Paraburkholderia)
The steps and any description are KEGG's general ones. This genome's genes are matched to them by orthology.
Class: Metabolism > Amino acid metabolism

Arginine succinyltransferase pathway, arginine => glutamate (module M00879, complete in this genome):
1) L-Arginine => N2-Succinyl-L-arginine. Succinyl-CoA + L-Arginine <=> CoA + N2-Succinyl-L-arginine (R00832, EC 2.3.1.109). Catalysed by arginine N-succinyltransferase: astA (OI25_161), aruF (OI25_162).
2) N2-Succinyl-L-arginine => N2-Succinyl-L-ornithine. N2-Succinyl-L-arginine + 2 H2O <=> N2-Succinyl-L-ornithine + CO2 + 2 Ammonia (R04189, EC 3.5.3.23). Catalysed by succinylarginine dihydrolase: astB (OI25_159).
3) N2-Succinyl-L-ornithine => N-Succinyl-L-glutamate 5-semialdehyde. N2-Succinyl-L-ornithine + 2-Oxoglutarate <=> N-Succinyl-L-glutamate 5-semialdehyde + L-Glutamate (R04217, EC 2.6.1.81). Catalysed by succinylornithine aminotransferase: astC (OI25_163).
4) N-Succinyl-L-glutamate 5-semialdehyde => N-Succinyl-L-glutamate. N-Succinyl-L-glutamate 5-semialdehyde + NAD+ + H2O <=> N-Succinyl-L-glutamate + NADH + H+ (R05049, EC 1.2.1.71). Catalysed by succinylglutamic semialdehyde dehydrogenase: astD (OI25_160).
5) N-Succinyl-L-glutamate => L-Glutamate. N-Succinyl-L-glutamate + H2O <=> L-Glutamate + Succinate (R00411, EC 3.5.1.96). Catalysed by succinylglutamate desuccinylase: astE (OI25_158).

Proline biosynthesis, glutamate => proline (module M00015, complete in this genome):
1) L-Glutamate => L-Glutamyl 5-phosphate. ATP + L-Glutamate <=> ADP + L-Glutamyl 5-phosphate (R00239, EC 2.7.2.11). Catalysed by glutamate 5-kinase: proB (OI25_1972).
2) L-Glutamyl 5-phosphate => L-Glutamate 5-semialdehyde. L-Glutamate 5-semialdehyde + Orthophosphate + NADP+ <=> L-Glutamyl 5-phosphate + NADPH + H+ (R03313, EC 1.2.1.41). Catalysed by glutamate-5-semialdehyde dehydrogenase: proA (OI25_2036).
3) L-Glutamate 5-semialdehyde <=> (S)-1-Pyrroline-5-carboxylate. L-Glutamate 5-semialdehyde <=> (S)-1-Pyrroline-5-carboxylate + H2O (R03314). Non-enzymatic.
4) (S)-1-Pyrroline-5-carboxylate <=> L-Proline. L-Proline + NADP+ <=> (S)-1-Pyrroline-5-carboxylate + NADPH + H+ (R01251, EC 1.5.1.2). Catalysed by pyrroline-5-carboxylate reductase: proC (OI25_982).

Proline degradation, proline => glutamate (module M00970, complete in this genome):
1) L-Proline => (S)-1-Pyrroline-5-carboxylate. L-Proline + Quinone <=> (S)-1-Pyrroline-5-carboxylate + Hydroquinone (R01253, EC 1.5.5.2). Catalysed by proline dehydrogenase: OI25_6087; RHH-type transcriptional regulator, proline utilization regulon repressor / proline dehydrogenase / delta 1-pyrroline-5-carboxylate dehydrogenase: OI25_1556.
2) (S)-1-Pyrroline-5-carboxylate <=> L-Glutamate 5-semialdehyde. L-Glutamate 5-semialdehyde <=> (S)-1-Pyrroline-5-carboxylate + H2O (R03314). Non-enzymatic.
3) L-Glutamate 5-semialdehyde => L-Glutamate. L-Glutamate 5-semialdehyde + NADP+ + H2O <=> L-Glutamate + NADPH + H+ (R13148, EC 1.2.1.88). Catalysed by RHH-type transcriptional regulator, proline utilization regulon repressor / proline dehydrogenase / delta 1-pyrroline-5-carboxylate dehydrogenase: OI25_1556.

Polyamine biosynthesis, arginine => agmatine => putrescine => spermidine (module M00133, partly present):
1) L-Arginine => Agmatine. L-Arginine <=> Agmatine + CO2 (R00566, EC 4.1.1.19). Catalysed by arginine decarboxylase: OI25_708.
2) Agmatine => Putrescine. Agmatine + H2O <=> Putrescine + Urea (R01157, EC 3.5.3.11). Catalysed by agmatinase: speB (OI25_6721), speB (OI25_6993).
3) New starting compound: S-Adenosyl-L-methionine => S-Adenosylmethioninamine. Reaction R00178. No gene is listed for this step.
4) S-Adenosylmethioninamine + Putrescine => Spermidine. S-Adenosylmethioninamine + Putrescine <=> 5'-Methylthioadenosine + Spermidine (R01920, EC 2.5.1.16). Catalysed by spermidine synthase: OI25_2021.

GABA biosynthesis, prokaryotes, putrescine => GABA (module M00136, partly present):
1) Putrescine => gamma-L-Glutamylputrescine. Reaction R07414. No gene is listed for this step.
2) gamma-L-Glutamylputrescine => gamma-Glutamyl-gamma-aminobutyraldehyde. gamma-L-Glutamylputrescine + H2O + Oxygen <=> gamma-Glutamyl-gamma-aminobutyraldehyde + Ammonia + Hydrogen peroxide (R07415, EC 1.4.3.-). Catalysed by gamma-glutamylputrescine oxidase: OI25_6639, OI25_6710, OI25_6757, OI25_6866.
3) gamma-Glutamyl-gamma-aminobutyraldehyde => 4-(L-gamma-Glutamylamino)butanoate. gamma-Glutamyl-gamma-aminobutyraldehyde + NAD+ + H2O <=> 4-(L-gamma-Glutamylamino)butanoate + NADH + H+ (R07417, EC 1.2.1.99). Catalysed by 4-(gamma-glutamylamino)butanal dehydrogenase: OI25_6720. Alternatively: gamma-Glutamyl-gamma-aminobutyraldehyde + NADP+ + H2O <=> 4-(L-gamma-Glutamylamino)butanoate + NADPH + H+ (R07418, EC 1.2.1.99). Catalysed by 4-(gamma-glutamylamino)butanal dehydrogenase: OI25_6720.
4) 4-(L-gamma-Glutamylamino)butanoate => 4-Aminobutanoate. Reaction R07419. No gene is listed for this step.

Further reactions:
  N4-Acetylaminobutanal => 4-Acetamidobutanoate. N4-Acetylaminobutanal + NAD+ + H2O <=> 4-Acetamidobutanoate + NADH + H+ (R05050, EC 1.2.1.3). Catalysed by aldehyde dehydrogenase (NAD+): OI25_126, OI25_215, OI25_4473, OI25_4566, OI25_4758, OI25_5053, OI25_657, OI25_7349.
  (S)-1-Pyrroline-5-carboxylate <=> L-Proline. L-Proline + NAD+ <=> (S)-1-Pyrroline-5-carboxylate + NADH + H+ (R01248, EC 1.5.1.2). Catalysed by pyrroline-5-carboxylate reductase: proC.
  4-Guanidinobutanamide => 4-Guanidinobutanoate. 4-Guanidinobutanamide + H2O <=> 4-Guanidinobutanoate + Ammonia (R03180, EC 3.5.1.4). Catalysed by amidase: OI25_1308, OI25_3710, OI25_3716, OI25_3987, OI25_4625, OI25_4975.
  4-Guanidinobutanoate <=> 4-Aminobutanoate. 4-Guanidinobutanoate + H2O <=> 4-Aminobutanoate + Urea (R01990, EC 3.5.3.7). Catalysed by guanidinobutyrase: speB (OI25_689).
  L-Arginine => 5-Guanidino-2-oxopentanoate. L-Arginine + Pyruvate <=> 5-Guanidino-2-oxopentanoate + L-Alanine (R08197, EC 2.6.1.84). Catalysed by arginine:pyruvate transaminase: OI25_6931.
  N-Carbamoylputrescine => Putrescine. N-Carbamoylputrescine + H2O <=> Putrescine + CO2 + Ammonia (R01152, EC 3.5.1.53). Catalysed by N-carbamoylputrescine amidase: aguB (OI25_3611).
  4-Aminobutyraldehyde => 4-Aminobutanoate. 4-Aminobutyraldehyde + NADP+ + H2O <=> 4-Aminobutanoate + NADPH + H+ (R01986, EC 1.2.1.3). Catalysed by aldehyde dehydrogenase (NAD+): OI25_126, OI25_215, OI25_4473, OI25_4566, OI25_4758, OI25_5053, OI25_657, OI25_7349.
  4-Aminobutyraldehyde => 4-Aminobutanoate. 4-Aminobutyraldehyde + NAD+ + H2O <=> 4-Aminobutanoate + NADH + H+ (R02549, EC 1.2.1.3). Catalysed by aldehyde dehydrogenase (NAD+): OI25_126, OI25_215, OI25_4473, OI25_4566, OI25_4758, OI25_5053, OI25_657, OI25_7349.
  Putrescine => N-Acetylputrescine. Acetyl-CoA + Putrescine <=> CoA + N-Acetylputrescine (R01154, EC 2.3.1.57). Catalysed by diamine N-acetyltransferase: OI25_1476.
  Putrescine => 4-Aminobutyraldehyde. Putrescine + Pyruvate <=> 4-Aminobutyraldehyde + L-Alanine (R08714, EC 2.6.1.113). Catalysed by putrescine---pyruvate transaminase: OI25_6716.
  Creatinine <=> Creatine. Creatinine + H2O <=> Creatine (R01884, EC 3.5.2.10). Catalysed by creatinine amidohydrolase: OI25_7546, OI25_7835.
  Creatinine => N-Methylhydantoin. Creatinine + H2O <=> N-Methylhydantoin + Ammonia (R02922, EC 3.5.4.21). Catalysed by cytosine/creatinine deaminase: OI25_2830.
  L-Glutamate 5-semialdehyde => L-Glutamate. L-Glutamate 5-semialdehyde + NAD+ + H2O <=> L-Glutamate + NADH + H+ (R00245, EC 1.2.1.88). Catalysed by RHH-type transcriptional regulator, proline utilization regulon repressor / proline dehydrogenase / delta 1-pyrroline-5-carboxylate dehydrogenase: OI25_1556.
  (S)-1-Pyrroline-5-carboxylate => L-Glutamate. (S)-1-Pyrroline-5-carboxylate + NAD+ + 2 H2O <=> L-Glutamate + NADH + H+ (R00707, EC 1.2.1.88). Catalysed by RHH-type transcriptional regulator, proline utilization regulon repressor / proline dehydrogenase / delta 1-pyrroline-5-carboxylate dehydrogenase: OI25_1556.
  L-Proline => Hydroxyproline. L-Proline + 2-Oxoglutarate + Oxygen <=> Hydroxyproline + Succinate + CO2 (R01252, EC 1.14.11.2). Catalysed by prolyl 4-hydroxylase: OI25_6958.
  L-1-Pyrroline-3-hydroxy-5-carboxylate => Hydroxyproline. Hydroxyproline + NAD+ <=> L-1-Pyrroline-3-hydroxy-5-carboxylate + NADH + H+ (R03291, EC 1.5.1.2). Catalysed by pyrroline-5-carboxylate reductase: proC.
  L-1-Pyrroline-3-hydroxy-5-carboxylate => Hydroxyproline. Hydroxyproline + NADP+ <=> L-1-Pyrroline-3-hydroxy-5-carboxylate + NADPH + H+ (R03293, EC 1.5.1.2). Catalysed by pyrroline-5-carboxylate reductase: proC.
  L-4-Hydroxyglutamate semialdehyde => L-erythro-4-Hydroxyglutamate. L-erythro-4-Hydroxyglutamate + NADH + H+ <=> L-4-Hydroxyglutamate semialdehyde + NAD+ + H2O (R05051, EC 1.2.1.88). Catalysed by RHH-type transcriptional regulator, proline utilization regulon repressor / proline dehydrogenase / delta 1-pyrroline-5-carboxylate dehydrogenase: OI25_1556.
  L-erythro-4-Hydroxyglutamate => (4R)-4-Hydroxy-2-oxoglutarate. D-Aspartate + (4R)-4-Hydroxy-2-oxoglutarate <=> Oxaloacetate + L-erythro-4-Hydroxyglutamate (R05053, EC 2.6.1.21). Catalysed by D-alanine transaminase: OI25_1203.
  L-1-Pyrroline-3-hydroxy-5-carboxylate => L-erythro-4-Hydroxyglutamate. L-1-Pyrroline-3-hydroxy-5-carboxylate + NAD+ + 2 H2O <=> L-erythro-4-Hydroxyglutamate + NADH + H+ (R04444, EC 1.2.1.88). Catalysed by RHH-type transcriptional regulator, proline utilization regulon repressor / proline dehydrogenase / delta 1-pyrroline-5-carboxylate dehydrogenase: OI25_1556.
  L-1-Pyrroline-3-hydroxy-5-carboxylate => L-erythro-4-Hydroxyglutamate. L-1-Pyrroline-3-hydroxy-5-carboxylate + NADP+ + 2 H2O <=> L-erythro-4-Hydroxyglutamate + NADPH + H+ (R04445, EC 1.2.1.88). Catalysed by RHH-type transcriptional regulator, proline utilization regulon repressor / proline dehydrogenase / delta 1-pyrroline-5-carboxylate dehydrogenase: OI25_1556.
  L-Proline <=> D-Proline (R01255, EC 5.1.1.4). Catalysed by proline racemase: OI25_4197, OI25_5075.
  1-Pyrroline-2-carboxylate => L-Proline. L-Proline + NAD+ <=> 1-Pyrroline-2-carboxylate + NADH + H+ (R01246, EC 1.5.1.1). Catalysed by 1-piperideine-2-carboxylate/1-pyrroline-2-carboxylate reductase [NAD(P)H]: OI25_4196.
  1-Pyrroline-2-carboxylate => L-Proline. L-Proline + NADP+ <=> 1-Pyrroline-2-carboxylate + NADPH + H+ (R01249, EC 1.5.1.1). Catalysed by 1-piperideine-2-carboxylate/1-pyrroline-2-carboxylate reductase [NAD(P)H]: OI25_4196.

Modules complete in this genome:
  Proline biosynthesis, glutamate => proline (M00015)
  Arginine succinyltransferase pathway, arginine => glutamate (M00879)
  Proline degradation, proline => glutamate (M00970)
